Organism: Cyprinus carpio carpio. Proteins placed by automatic annotation (unreviewed entries).

Sub-pathway: AMP from 3',5'-cyclic AMP
Step 1 of 1: 3',5'-cyclic-AMP phosphodiesterase (EC 3.1.4.53). Genes: ENSCCRG00000001498.2 (A0A8C0Y750), ENSCCRG00000081262.1 (A0A8C0Y852), ENSCCRG00000046032.2 (A0A8C0Y8L1), ENSCCRG00000004563.2 (A0A8C0YB58), ENSCCRG00000054656.1 (A0A8C0YBT0), ENSCCRG00000044806.2 (A0A8C0YG39), ENSCCRG00000003406.2 (A0A8C1AR54), ENSCCRG00000022216.2 (A0A8C1C418), ENSCCRG00000025507.2 (A0A8C1CF93), ENSCCRG00000052016.2 (A0A8C1D7A2), ENSCCRG00000031050.2 (A0A8C1D7N7), ENSCCRG00000034749.2 (A0A8C1DN94), ENSCCRG00000034816.2 (A0A8C1DNP7)
  3',5'-cyclic AMP + H2O = AMP + H(+) [RHEA:25277]

Not placed at a step:
Other members. Genes: ENSCCRG00000031050.2 (A0A8C1HL45)

Pathway: 3',5'-cyclic AMP degradation (purine metabolism) in Cyprinus carpio carpio.
